Glutathione biosynthesis in Trichoplusia ni

Class: Sulfur metabolism. Proteins placed by automatic annotation (unreviewed entries).

Sub-pathway: glutathione from L-cysteine and L-glutamate
Step 1 of 2: glutamate--cysteine ligase (EC 6.3.2.2). Genes: LOC113492726 (A0A7E5VCZ2)
  L-cysteine + L-glutamate + ATP = gamma-L-glutamyl-L-cysteine + ADP + phosphate + H(+) [RHEA:13285]
Step 2 of 2: glutathione synthase (EC 6.3.2.3). Genes: LOC113494305 (A0A7E5VJB7)
  gamma-L-glutamyl-L-cysteine + glycine + ATP = glutathione + ADP + phosphate + H(+) [RHEA:13557]
  gamma-L-glutamyl-(2S)-2-aminobutanoate + glycine + ATP = ophthalmate + ADP + phosphate + H(+) [RHEA:72075]

Not placed at a step:
Other members. Genes: LOC113494198 (A0A7E5VIQ1)
